Polypeptide chain elongation in Solemya pervernicosa gill symbiont

Class: Protein biosynthesis. Proteins placed by automatic annotation (unreviewed entries).

Other members. Genes: efp (BOW53_06875, A0A1T2L6A5)
